# Glyoxylate and dicarboxylate metabolism - Neisseria sp. KEM232
KEGG pathway nek00630
Organism: Neisseria sp. KEM232 (Prokaryotes > Bacteria > Betaproteobacteria > Neisseria)
Genes are placed on KEGG's reference pathway by orthology. The organism may not use every step.
Class: Metabolism > Carbohydrate metabolism

Glyoxylate cycle (module M00012, complete in this genome)
1) Acetyl-CoA + Oxaloacetate <=> Citrate. Citrate + CoA <=> Acetyl-CoA + H2O + Oxaloacetate (R00351, EC 2.3.3.1). Catalysed by citrate synthase: gltA (CGZ77_06500).
2) Citrate <=> cis-Aconitate. Citrate <=> cis-Aconitate + H2O (R01325, EC 4.2.1.3). Catalysed by aconitate hydratase 2 / 2-methylisocitrate dehydratase: acnB (CGZ77_03835).
3) cis-Aconitate <=> Isocitrate. Isocitrate <=> cis-Aconitate + H2O (R01900, EC 4.2.1.3). Catalysed by aconitate hydratase 2 / 2-methylisocitrate dehydratase: acnB.
4) Isocitrate => Glyoxylate. Isocitrate <=> Succinate + Glyoxylate (R00479, EC 4.1.3.1). Catalysed by isocitrate/methylisocitrate lyase: CGZ77_07585.
5) Acetyl-CoA + Glyoxylate <=> (S)-Malate. (S)-Malate + CoA <=> Acetyl-CoA + H2O + Glyoxylate (R00472, EC 2.3.3.9). Catalysed by malate synthase: CGZ77_04870.
6) (S)-Malate <=> Oxaloacetate. (S)-Malate + NAD+ <=> Oxaloacetate + NADH + H+ (R00342, EC 1.1.1.37). Catalysed by malate dehydrogenase: CGZ77_06530.

Further reactions
- 2-Phosphoglycolate => Glycolate. 2-Phosphoglycolate + H2O <=> Glycolate + Orthophosphate (R01334, EC 3.1.3.18). Catalysed by phosphoglycolate phosphatase: CGZ77_01965, CGZ77_11750.
- Glycine => L-Serine. 5,10-Methylenetetrahydrofolate + Glycine + H2O <=> Tetrahydrofolate + L-Serine (R00945, EC 2.1.2.1). Catalysed by glycine hydroxymethyltransferase: glyA (CGZ77_06685).
- Hydroxypyruvate => D-Glycerate. D-Glycerate + NAD+ <=> Hydroxypyruvate + NADH + H+ (R01388, EC 1.1.1.29). Catalysed by glycerate dehydrogenase: CGZ77_05865.
- Glycine => Ammonia. Glycine + Tetrahydrofolate + NAD+ <=> 5,10-Methylenetetrahydrofolate + Ammonia + CO2 + NADH + H+ (R01221, EC 1.4.1.27). Catalysed by glycine cleavage system P protein (glycine dehydrogenase): gcvP (CGZ77_09535); dihydrolipoyl dehydrogenase: lpdA (CGZ77_11690), lpdA (CGZ77_06485), CGZ77_10060; glycine cleavage system T protein (aminomethyltransferase): gcvT (CGZ77_05855); glycine cleavage system H protein: gcvH (CGZ77_06705).
- Glycolate <=> Glyoxylate. Glycolate + NAD+ <=> Glyoxylate + NADH + H+ (R00717, EC 1.1.1.29). Catalysed by glycerate dehydrogenase: CGZ77_05865.
- L-Glutamate => L-Glutamine. ATP + L-Glutamate + Ammonia <=> ADP + Orthophosphate + L-Glutamine (R00253, EC 6.3.1.2). Catalysed by glutamine synthetase: glnA (CGZ77_06880).

Compounds on the reference map, across all species
Oxygen; CO2; Ammonia; Pyruvate; Acetyl-CoA; L-Glutamate; 2-Oxoglutarate; Hydrogen peroxide; Acetate; Oxaloacetate; Glycine; Succinate; Glyoxylate; Formate; L-Glutamine; L-Serine; Succinyl-CoA; Propanoyl-CoA; Glycerone phosphate; Butanoyl-CoA; (S)-Malate; Citrate; Glycolate; Hydroxypyruvate; 3-Phospho-D-glycerate; Oxalate; D-Glycerate; Glycolaldehyde; Isocitrate; Oxalyl-CoA; Acetoacetyl-CoA; cis-Aconitate; meso-Tartaric acid; 2-Phospho-D-glycerate; (S)-Methylmalonyl-CoA; Formyl-CoA; Crotonoyl-CoA; Pentanoyl-CoA; (R,R)-Tartaric acid; Dihydroxyfumarate; 2-Phosphoglycolate; 4-Hydroxy-2-oxoglutarate; 2-Hydroxy-3-oxopropanoate; D-Ribulose 1,5-bisphosphate; (R)-Methylmalonyl-CoA; Ethylene glycol; Mesaconate; 3-Ethylmalate; 3-Oxalomalate; 3-Propylmalate; Formyl phosphate; 2-Hydroxy-3-oxoadipate; 2-Hydroxy-3-oxosuccinate; trans-2,3-Epoxysuccinate; (R)-3-Hydroxybutanoyl-CoA; L-threo-3-Methylaspartate; L-Malyl-CoA; L-erythro-3-Methylmalyl-CoA; 2-Methylfumaryl-CoA; N-Formylderivatives; (2S)-Ethylmalonyl-CoA; (2S)-Methylsuccinyl-CoA; (2R)-Ethylmalonyl-CoA; D-Ribulose 1-phosphate

Modules complete in this genome
- Glyoxylate cycle (M00012)
- Glycine cleavage system (M00621)

Related pathways
- Glycolysis / Gluconeogenesis; Citrate cycle (TCA cycle); Pentose phosphate pathway; Fatty acid degradation; Purine metabolism; Alanine, aspartate and glutamate metabolism; Glycine, serine and threonine metabolism; Pyruvate metabolism; Carbon fixation by Calvin cycle; Vitamin B6 metabolism; Nitrogen metabolism
